Organism: Trichoderma atroviride IMI 206040. Proteins placed by automatic annotation (unreviewed entries).

Member: pyridoxal 5'-phosphate synthase (glutamine hydrolyzing) (EC 4.3.3.6). Genes: TRIATDRAFT_297210 (G9NGN2)
  aldehydo-D-ribose 5-phosphate + D-glyceraldehyde 3-phosphate + L-glutamine = pyridoxal 5'-phosphate + L-glutamate + phosphate + 3 H2O + H(+) [RHEA:31507]

Pathway: pyridoxal 5'-phosphate biosynthesis (cofactor biosynthesis) in Trichoderma atroviride IMI 206040.
